# Taurine and hypotaurine metabolism - Trichophyton benhamiae
KEGG pathway abe00430
Organism: Trichophyton benhamiae (Eukaryotes > Fungi > Ascomycetes > Eurotiomycetes)
Genes are placed on KEGG's reference pathway by orthology. The organism may not use every step.
Class: Metabolism > Metabolism of other amino acids

## Reactions
  Acetyl phosphate <=> Acetate. ATP + Acetate <=> ADP + Acetyl phosphate (R00315, EC 2.7.2.1). Catalysed by acetate kinase: ARB_05681.
  L-Cysteine => 3-Sulfino-L-alanine. L-Cysteine + Oxygen <=> 3-Sulfino-L-alanine (R00893, EC 1.13.11.20). Catalysed by cysteine dioxygenase: ARB_05630.
  L-Cysteate => Taurine. L-Cysteate <=> Taurine + CO2 (R01682, EC 4.1.1.15). Catalysed by glutamate decarboxylase: ARB_01496, ARB_05411.
  L-Glutamate => 2-Oxoglutarate. L-Glutamate + NAD+ + H2O <=> 2-Oxoglutarate + Ammonia + NADH + H+ (R00243, EC 1.4.1.2). Catalysed by glutamate dehydrogenase: ARB_05093.
  Taurine => 5-L-Glutamyl-taurine. (5-L-Glutamyl)-peptide + Taurine <=> Peptide + 5-L-Glutamyl-taurine (R01687, EC 2.3.2.2). Catalysed by gamma-glutamyltranspeptidase / glutathione hydrolase: ARB_00890, ARB_07819, ARB_02921.
  3-Sulfino-L-alanine => Hypotaurine. 3-Sulfino-L-alanine <=> Hypotaurine + CO2 (R02466, EC 4.1.1.15). Catalysed by glutamate decarboxylase: ARB_01496, ARB_05411.
  Hypotaurine => Taurine. Hypotaurine + NADPH + H+ + Oxygen <=> Taurine + NADP+ + H2O (R12959, EC 1.8.1.-). Catalysed by dimethylaniline monooxygenase (N-oxide forming) / hypotaurine monooxygenase: ARB_07993, ARB_01976.

## Compounds on the reference map, across all species
Pyruvate; Acetyl-CoA; L-Glutamate; 2-Oxoglutarate; Acetate; L-Alanine; Acetaldehyde; Sulfite; L-Cysteine; Acetyl phosphate; Taurine; L-Cysteate; Hypotaurine; Sulfoacetaldehyde; 3-Sulfino-L-alanine; Cysteamine; Taurocyamine; N-Phosphotaurocyamine; Taurocholate; 2-Hydroxyethanesulfonate; 5-L-Glutamyl-taurine; Aminoacetaldehyde; Sulfoacetate; Sulfoacetyl-CoA

## Related pathways
  Cysteine and methionine metabolism; Cyanoamino acid metabolism; Glutathione metabolism; Pyruvate metabolism; Sulfur metabolism
